AGORA2 Enorma timonensis GD5, a genome-scale metabolic model of Enorma timonensis GD5: subsystems with one or two reactions

Aminobenzoate degradation
- 4-nitrophenyl phosphate(2-) + Water => proton + hydrogenphosphate + 4-Hydroxynitrobenzene, p-Nitrophenol in the cytosol. 4-Nitrophenyl phosphate phosphohydrolase (EC 3.1.3.1, 3.1.3.2, 3.1.3.41), encoded by BN423_RS08985 or BN423_RS00405.

Fatty acid oxidation
- acyl carrier protein + Acetyl-CoA <=> Acetyl-ACP + Coenzyme A in the cytosol. Acetyl Coenzyme A Acp Transacylase (EC 2.3.1.38), encoded by BN423_RS00095 and BN423_RS00070.
- acyl carrier protein + Malonyl-CoA <=> Coenzyme A + Malonyl-[acyl-carrier protein] in the cytosol. Malonyl Coenzyme A-Acp Transacylase (EC 2.3.1.85), encoded by BN423_RS00080.

Glutathione metabolism
- L-cysteinylglycine + Water => L-cysteine + Glycine in the cytosol. Alanyl Aminopeptidase (Cys-Gly) (EC 3.4.11.1, 3.4.11.2, 3.4.11.23, 3.4.13.-, 3.4.13.18), encoded by BN423_RS07390 or (BN423_RS01380 or BN423_RS04840) or BN423_RS03465.
- L-cysteinylglycine + L-glutamate => Reduced glutathione + Water in the cytosol. Gamma-glutamyltransferase (EC 2.3.2.2), no gene assigned.

Biotin metabolism
- Holocarboxylase (biotin covalent bound to Lys residue of apoC) + ATP + Bicarbonate => ADP + Carboxybiotin-carboxyl-carrier protein + proton + hydrogenphosphate in the cytosol. biotin-carboxyl-carrier-protein:carbon-dioxide ligase (ADP-forming), encoded by BN423_RS00065 and unknown genes and BN423_RS00055.

Butanoate metabolism
- ATP + Butyrate <=> ADP + Butanoyl phosphate in the cytosol. Butyrate kinase, reversible (EC 2.7.2.7), encoded by BN423_RS04515.

Benzoate degradation
- 2-Carboxy-2,5-dihydro-5-oxofuran-2-acetate + proton => 5-Oxo-4,5-dihydrofuran-2-acetate + Carbon dioxide in the cytosol. 4-carboxymuconolactone decarboxylase (EC 4.1.1.44), encoded by BN423_RS03500 or BN423_RS03495.
- cis,cis-Muconate + proton <=> mucolactone in the cytosol. muconate cycloisomerase (EC 5.5.1.1), encoded by BN423_RS03255.

Heme synthesis
- Coproporphyrinogen III + 2 proton + O2 => 2 Carbon dioxide + 2 Water + Protoporphyrinogen IX in the cytosol. Coproporphyrinogen Oxidase (O2 Required) (EC 1.3.3.3), encoded by BN423_RS02060.

Inositol phosphate metabolism
- ATP + 2-deoxy-5-keto-D-gluconic acid => ADP + 6-phosphonato-5-dehydro-2-deoxy-D-gluconate(3-) + proton in the cytosol. 2-Deoxy-5-Keto-D-gluconate kinase (EC 2.7.1.92), encoded by unknown gene and BN423_RS08785.
- myo-inositol + Nicotinamide adenine dinucleotide => 2-Inosose + proton + Nicotinamide adenine dinucleotide - reduced in the cytosol. inositol 2 dehydrogenase (EC 1.1.1.18), encoded by BN423_RS10220 or BN423_RS06860.

Lysine metabolism
- Water + N6-Acetyl-LL-2,6-diaminoheptanedioate <=> LL-2,6-Diaminoheptanedioate + Acetate in the cytosol. N-acetyl-L,L-diaminopimelate deacetylase (EC 3.5.1.47), encoded by BN423_RS04700 or BN423_RS08195 or BN423_RS05590.
- L-2-Amino-6-oxopimelate => Water + proton + 2,3,4,5-Tetrahydrodipicolinate in the cytosol. L-2-Amino-6-oxopimelate conversion to 2,3,4,5-Tetrahydrodipicolinate (spontaneous), no gene assigned.

Others
- NG,NG-Dimethyl-L-arginine + Water <=> L-citrulline + Dimethylamine in the cytosol. NG,NG-Dimethyl-L-arginine dimethylamidohydrolase (EC 3.5.3.18), encoded by BN423_RS03455.

Nucleotide sugar metabolism
- dTTP + D-Glucose 1-phosphate + proton => dTDP-glucose(2-) + Diphosphate in the cytosol. Glucose-1-Phosphate Thymidylyltransferase (EC 2.7.7.24), encoded by BN423_RS02700.
- dTDP-glucose(2-) => dTDP-4-dehydro-6-deoxy-alpha-D-glucose(2-) + Water in the cytosol. DTDPglucose 4, 6-Dehydratase (EC 4.2.1.46), encoded by BN423_RS02695.

Lipopolysaccharide biosynthesis
- hydrogenphosphate + Sucrose <=> D-Fructose + D-Glucose 1-phosphate in the cytosol. Glucosyltransferase IV, reversible (EC 2.4.1.-), encoded by BN423_RS02360.
- dTDP-4-dehydro-6-deoxy-L-mannose(2-) + proton + Nicotinamide adenine dinucleotide phosphate - reduced <=> dTDP-L-rhamnose + Nicotinamide adenine dinucleotide phosphate in the cytosol. dTDP-4-dehydrorhamnose reductase, reversible (EC 1.1.1.133), encoded by BN423_RS02690.

tRNA Charging
- ATP + L-glutamate + tRNA (Glu) => AMP + L-Glutamyl-tRNA(Glu) + Diphosphate in the cytosol. Glutamyl-tRNA synthetase (EC 6.1.1.17), encoded by BN423_RS00985.

Tetrahydrobiopterin metabolism
- GTP + Water => 7,8-dihydroneopterin 3-triphosphate(4-) + Formate + proton in the cytosol. GTP Cyclohydrolase I (EC 3.5.4.16), encoded by BN423_RS02255.

Miscellaneous
- Carbon dioxide + Water <=> proton + Bicarbonate in the cytosol. Carboxylic Acid Dissociation (EC 4.2.1.1), no gene assigned.

Squalene and cholesterol synthesis
- Isopentenyl diphosphate <=> Dimethylallyl diphosphate in the cytosol. Isopentenyl-Diphosphate D-Isomerase (EC 5.3.3.2), encoded by BN423_RS07290.

Unassigned
- proton + Oxaloacetate => Carbon dioxide + Pyruvate in the cytosol. Oxaloacetate Decarboxylase (EC 1.1.1.38, 1.1.1.40, 4.1.1.-, 4.1.1.3), encoded by BN423_RS03845 or BN423_RS03835.
- ATP + D-glycerate => 3-Phospho-D-glycerate + ADP + proton in the cytosol. ATP:(R)-Glycerate 3-Phosphotransferase Ec:2.7.1.31, encoded by BN423_RS10970.

Oxidative phosphorylation
- Water + Diphosphate => proton + 2 hydrogenphosphate in the cytosol. Inorganic Diphosphatase (EC 3.6.1.1), encoded by BN423_RS05300.

ROS detoxification
- Hydrogen peroxide + Reduced thioredoxin => 2 Water + Oxidized thioredoxin in the cytosol. hydrogen peroxide reductase (thioredoxin) (EC 1.11.1.7), encoded by BN423_RS08685.

Sulfur metabolism
- proton + Nicotinamide adenine dinucleotide phosphate - reduced + Oxidized thioredoxin <=> Nicotinamide adenine dinucleotide phosphate + Reduced thioredoxin in the cytosol. Thioredoxin reductase (EC 1.8.1.9), encoded by BN423_RS01875.